# Lipoic acid metabolism - Sphingobacterium faecium
KEGG pathway sfae00785
Organism: Sphingobacterium faecium (Prokaryotes > Bacteria > Bacteroidota > Sphingobacterium)
Projected from a reference pathway through KEGG orthologs, so not all of it need apply to this organism.
Class: Metabolism > Metabolism of cofactors and vitamins

Pyruvate oxidation, pyruvate => acetyl-CoA (module M00307, complete in this genome)
(1) Pyruvate + Thiamin diphosphate => 2-(alpha-Hydroxyethyl)thiamine diphosphate. Pyruvate + Thiamin diphosphate <=> 2-(alpha-Hydroxyethyl)thiamine diphosphate + CO2 (R00014, EC 1.2.4.1). Catalysed by pyruvate dehydrogenase E1 component subunit alpha: pdhA (MUK51_16655); pyruvate dehydrogenase E1 component subunit beta: MUK51_18195.
(2) 2-(alpha-Hydroxyethyl)thiamine diphosphate + Enzyme N6-(lipoyl)lysine <=> [Dihydrolipoyllysine-residue acetyltransferase] S-acetyldihydrolipoyllysine + Thiamin diphosphate (R03270, EC 1.2.4.1). Catalysed by pyruvate dehydrogenase E1 component subunit alpha: pdhA; pyruvate dehydrogenase E1 component subunit beta: MUK51_18195.
(3) [Dihydrolipoyllysine-residue acetyltransferase] S-acetyldihydrolipoyllysine => Acetyl-CoA + Enzyme N6-(dihydrolipoyl)lysine. Acetyl-CoA + Enzyme N6-(dihydrolipoyl)lysine <=> CoA + [Dihydrolipoyllysine-residue acetyltransferase] S-acetyldihydrolipoyllysine (R02569, EC 2.3.1.12). Catalysed by pyruvate dehydrogenase E2 component (dihydrolipoyllysine-residue acetyltransferase): MUK51_16650.
* Alternative to steps 1-3: Pyruvate => Acetyl-CoA. Pyruvate + CoA + NAD+ <=> Acetyl-CoA + CO2 + NADH + H+ (R00209, EC 1.2.1.104). Catalysed by pyruvate dehydrogenase E1 component subunit alpha: pdhA; pyruvate dehydrogenase E1 component subunit beta: MUK51_18195; dihydrolipoyl dehydrogenase: lpdA (MUK51_15220), lpdA (MUK51_15235); pyruvate dehydrogenase E2 component (dihydrolipoyllysine-residue acetyltransferase): MUK51_16650.
(4) Enzyme N6-(dihydrolipoyl)lysine <=> Enzyme N6-(lipoyl)lysine. Enzyme N6-(dihydrolipoyl)lysine + NAD+ <=> Enzyme N6-(lipoyl)lysine + NADH + H+ (R07618, EC 1.8.1.4). Catalysed by dihydrolipoyl dehydrogenase: lpdA.

Lipoic acid biosynthesis, plants and bacteria, octanoyl-ACP => dihydrolipoyl-E2/H (module M00881, complete in this genome)
(1) Octanoyl-[acp] => [Lipoyl-carrier protein E2]-N6-octanoyl-L-lysine. Octanoyl-[acp] + Lipoyl-carrier protein E2 <=> [Lipoyl-carrier protein E2]-N6-octanoyl-L-lysine + Acyl-carrier protein (R12427, EC 2.3.1.181). Catalysed by lipoyl(octanoyl) transferase: lipB (MUK51_20470).
(2) [Lipoyl-carrier protein E2]-N6-octanoyl-L-lysine => Enzyme N6-(dihydrolipoyl)lysine. [Lipoyl-carrier protein E2]-N6-octanoyl-L-lysine + [Fe-S] cluster scaffold protein carrying a [4Fe-4S]2+ cluster + 2 S-Adenosyl-L-methionine + 2 Reduced [2Fe-2S] ferredoxin + 8 H+ <=> Enzyme N6-(dihydrolipoyl)lysine + [Fe-S] cluster scaffold protein + 2 Hydrogen sulfide + 4 Fe2+ + 2 L-Methionine + 2 5'-Deoxyadenosine + 2 Oxidized [2Fe-2S] ferredoxin (R12423, EC 2.8.1.8). Catalysed by lipoyl synthase: lipA (MUK51_16010).
(3) From the substrate of step 1: Octanoyl-[acp] => [Glycine cleavage system H]-N6-octanoyl-L-lysine. Octanoyl-[acp] + Glycine cleavage system H <=> [Glycine cleavage system H]-N6-octanoyl-L-lysine + Acyl-carrier protein (R12428, EC 2.3.1.181). Catalysed by lipoyl(octanoyl) transferase: lipB.
(4) [Glycine cleavage system H]-N6-octanoyl-L-lysine => Dihydrolipoylprotein. [Glycine cleavage system H]-N6-octanoyl-L-lysine + [Fe-S] cluster scaffold protein carrying a [4Fe-4S]2+ cluster + 2 S-Adenosyl-L-methionine + 2 Reduced [2Fe-2S] ferredoxin + 8 H+ <=> Dihydrolipoylprotein + [Fe-S] cluster scaffold protein + 2 Hydrogen sulfide + 4 Fe2+ + 2 L-Methionine + 2 5'-Deoxyadenosine + 2 Oxidized [2Fe-2S] ferredoxin (R12424, EC 2.8.1.8). Catalysed by lipoyl synthase: lipA.

Glycine cleavage system (module M00621, complete in this genome)
(1) Glycine + Lipoylprotein <=> [Protein]-S8-aminomethyldihydrolipoyllysine + CO2 (R03425, EC 1.4.4.2). Catalysed by glycine cleavage system P protein (glycine dehydrogenase): gcvP (MUK51_17840).
(2) [Protein]-S8-aminomethyldihydrolipoyllysine + Tetrahydrofolate <=> Dihydrolipoylprotein + 5,10-Methylenetetrahydrofolate + Ammonia (R04125, EC 2.1.2.10). Catalysed by glycine cleavage system T protein (aminomethyltransferase): gcvT (MUK51_17925).
(3) Dihydrolipoylprotein <=> Lipoylprotein. Dihydrolipoylprotein + NAD+ <=> Lipoylprotein + NADH + H+ (R03815, EC 1.8.1.4). Catalysed by dihydrolipoyl dehydrogenase: lpdA.
(4) From the substrate of step 2: Glycine + Tetrahydrofolate => Ammonia + 5,10-Methylenetetrahydrofolate. Glycine + Tetrahydrofolate + NAD+ <=> 5,10-Methylenetetrahydrofolate + Ammonia + CO2 + NADH + H+ (R01221, EC 1.4.1.27). Catalysed by glycine cleavage system P protein (glycine dehydrogenase): gcvP; dihydrolipoyl dehydrogenase: lpdA; glycine cleavage system T protein (aminomethyltransferase): gcvT; glycine cleavage system H protein: gcvH (MUK51_18185).

Further reactions
* 2-Oxoglutarate + Thiamin diphosphate => 3-Carboxy-1-hydroxypropyl-ThPP. 2-Oxoglutarate + Thiamin diphosphate <=> 3-Carboxy-1-hydroxypropyl-ThPP + CO2 (R00621, EC 1.2.4.2). Catalysed by 2-oxoglutarate dehydrogenase E1 component: MUK51_13010.
* 3-Carboxy-1-hydroxypropyl-ThPP + Enzyme N6-(lipoyl)lysine <=> [Dihydrolipoyllysine-residue succinyltransferase] S-succinyldihydrolipoyllysine + Thiamin diphosphate (R03316, EC 1.2.4.2). Catalysed by 2-oxoglutarate dehydrogenase E1 component: MUK51_13010.
* [Dihydrolipoyllysine-residue succinyltransferase] S-glutaryldihydrolipoyllysine => Enzyme N6-(dihydrolipoyl)lysine + Glutaryl-CoA. Glutaryl-CoA + Enzyme N6-(dihydrolipoyl)lysine <=> CoA + [Dihydrolipoyllysine-residue succinyltransferase] S-glutaryldihydrolipoyllysine (R02571, EC 2.3.1.61). Catalysed by 2-oxoglutarate dehydrogenase E2 component (dihydrolipoamide succinyltransferase): odhB (MUK51_13015), MUK51_14485.
* [Dihydrolipoyllysine-residue succinyltransferase] S-succinyldihydrolipoyllysine => Succinyl-CoA + Enzyme N6-(dihydrolipoyl)lysine. Succinyl-CoA + Enzyme N6-(dihydrolipoyl)lysine <=> CoA + [Dihydrolipoyllysine-residue succinyltransferase] S-succinyldihydrolipoyllysine (R02570, EC 2.3.1.61). Catalysed by 2-oxoglutarate dehydrogenase E2 component (dihydrolipoamide succinyltransferase): odhB, MUK51_14485.
* (R)-Lipoate => Lipoyl-AMP. ATP + (R)-Lipoate <=> Diphosphate + Lipoyl-AMP (R07770, EC 6.3.1.20). Catalysed by lipoate---protein ligase: MUK51_02495.
* Octanoic acid => [Lipoyl-carrier protein E2]-N6-octanoyl-L-lysine. ATP + Octanoic acid + Lipoyl-carrier protein E2 <=> [Lipoyl-carrier protein E2]-N6-octanoyl-L-lysine + AMP + Diphosphate (R12429, EC 6.3.1.20). Catalysed by lipoate---protein ligase: MUK51_02495.
* (R)-Lipoate => Lipoylprotein. ATP + (R)-Lipoate + Glycine cleavage system H <=> Lipoylprotein + AMP + Diphosphate (R12433, EC 6.3.1.20). Catalysed by lipoate---protein ligase: MUK51_02495.
* Dihydrolipoate => Dihydrolipoyl-AMP. ATP + Dihydrolipoate <=> Dihydrolipoyl-AMP + Diphosphate (R12434). Catalysed by lipoate---protein ligase: MUK51_02495.
* (R)-Lipoate => Enzyme N6-(lipoyl)lysine. ATP + (R)-Lipoate + Lipoyl-carrier protein E2 <=> Enzyme N6-(lipoyl)lysine + AMP + Diphosphate (R12449, EC 6.3.1.20). Catalysed by lipoate---protein ligase: MUK51_02495.

Modules complete in this genome
* Glycine cleavage system (M00621)
* Pyruvate oxidation, pyruvate => acetyl-CoA (M00307)
* Lipoic acid biosynthesis, plants and bacteria, octanoyl-ACP => dihydrolipoyl-E2/H (M00881)
